Pathway: Non-homologous end-joining - Vespa velutina (Asian hornet)
KEGG pathway vve03450
Organism: Vespa velutina (Asian hornet) (Eukaryotes > Animals > Insects > Hymenoptera)
Derived from the reference map by orthology, which does not show that the pathway is active here.
Class: Genetic Information Processing > Replication and repair

Genes
* 124949630: X-ray repair cross-complementing protein 6-like isoform X1 [K10884]
* 124947300: X-ray repair cross-complementing protein 5-like [K10885]
* eEF1delta (124948584): protein artemis isoform X1 [K10887; EC 3.1.-.-]
* 124953519: DNA-dependent protein kinase catalytic subunit-like isoform X1 [K06642; EC 2.7.11.1]
* DNAlig4 (124956989): DNA ligase 4 isoform X1 [K10777; EC 6.5.1.1]
* 124953832: DNA repair protein XRCC4-like [K10886]
* 124954428: uncharacterized protein LOC124954428 [K10980]
* rad50 (124957700): DNA repair protein RAD50 [K10866; EC 3.6.-.-]
* mre11 (124951461): double-strand break repair protein MRE11 [K10865]
* Fen1 (124956031): flap endonuclease 1 [K04799; EC 3.1.-.-]
